EMBL GEMs Treponema maltophilum ATCC 51939: Alanine and Aspartate Metabolism
Organism: Treponema maltophilum ATCC 51939
6 reactions and 8 genes.
The model file names no subsystems; reactions are grouped by the subsystem or pathway that their identifiers have in BiGG, VMH, KEGG or MetaCyc, so a group may be only a fragment of its pathway.

1. Alanine racemase (ALAR), EC 5.1.1.1
   L-Alanine <-> D-Alanine  (cytosol)
   Genes: WP_016525383.1

2. L-alanine transaminase (ALATA_L), EC 2.6.1.2
   2-Oxoglutarate + L-Alanine <-> L-Glutamate + Pyruvate  (cytosol)
   Genes: WP_016524605.1

3. Aspartate transaminase (ASPTA), EC 2.6.1.1
   2-Oxoglutarate + L-Aspartate <-> L-Glutamate + Oxaloacetate  (cytosol)
   Genes: WP_016524667.1 or WP_016525306.1 or WP_016525311.1

4. Aspartate semialdehyde dehydrogenase  irreversible (ASADi), EC 1.2.1.11
   4-Phospho-L-aspartate + H+ + NADPH -> L-Aspartate 4-semialdehyde + NADP+ + Phosphate  (cytosol)
   Genes: WP_016524732.1

5. Asparagine synthetase (ASNS2), EC 6.3.1.1
   L-Aspartate + ATP + Ammonium -> AMP + L-Asparagine + H+ + Diphosphate  (cytosol)
   Genes: WP_016525832.1

6. L-aspartase (ASPT), EC 4.3.1.1
   L-Aspartate -> Fumarate + Ammonium  (cytosol)
   Genes: WP_016525546.1

Genes: WP_016525383.1, WP_016524605.1, WP_016524732.1, WP_016525832.1, WP_016525546.1, WP_016524667.1, WP_016525306.1, WP_016525311.1